A KEGG organism pathway
Organism: Sellimonas catena (Prokaryotes > Bacteria > Clostridia > Sellimonas)
Genes are placed on KEGG's reference pathway by orthology. The organism may not use every step.
Only part of this genome's gene assignments is listed here.

## Reactions
Primary alcohol <=> Aldehyde. Primary alcohol + NAD+ <=> Aldehyde + NADH + H+ (R00623, EC 1.1.1.1). Catalysed by alcohol dehydrogenase: ACI3DN_13510; acetaldehyde dehydrogenase / alcohol dehydrogenase: adhE (ACI3DN_01910).
Aldehyde <=> Fatty acid. Aldehyde + NAD+ + H2O <=> Fatty acid + NADH + H+ (R00631, EC 1.2.1.3). Catalysed by aldehyde dehydrogenase (NAD+): ACI3DN_11580.

This pathway is Fatty acid degradation - Sellimonas catena.
KEGG pathway scaz00071
Class: Metabolism > Lipid metabolism
